Organism: Mycobacterium ostraviense. Proteins placed by automatic annotation (unreviewed entries).

Sub-pathway: acetyl-CoA from acetate
Step 1 of 2: acetate kinase (EC 2.7.2.1). Genes: ackA (A4G28_16320, A0A164DWC4)
  acetate + ATP = acetyl phosphate + ADP [RHEA:11352]
Step 2 of 2: phosphate acetyltransferase (EC 2.3.1.8). Genes: A4G28_16315 (A0A162E6Q9)
  acetyl-CoA + phosphate = acetyl phosphate + CoA [RHEA:19521]

Pathway: acetyl-CoA biosynthesis (metabolic intermediate biosynthesis) in Mycobacterium ostraviense.
